MapMan bin: RNA biosynthesis > RNA polymerase II-dependent transcription > transcription co-activation > SAGA complex > DUB histone deubiquitinating module > component SGF11
Species: Pisum sativum
Database: MapMan bin assignment (PLAZA 5.0)
Identifier: 15.3.4.3.2.1
Parent bin: RNA biosynthesis > RNA polymerase II-dependent transcription > transcription co-activation > SAGA complex > DUB histone deubiquitinating module

Genes assigned to this bin (1):
- Psat0s2070g0120
